# Xylene degradation - Neisseria dumasiana
KEGG pathway ndu00622
Organism: Neisseria dumasiana (Prokaryotes > Bacteria > Betaproteobacteria > Neisseria)
The steps and any description are KEGG's general ones. This genome's genes are matched to them by orthology.
Class: Metabolism > Xenobiotics biodegradation and metabolism

Catechol meta-cleavage, catechol => acetyl-CoA / 4-methylcatechol => propanoyl-CoA (module M00569, complete in this genome)
(1) Catechol => 2-Hydroxymuconate semialdehyde. Catechol + Oxygen <=> 2-Hydroxymuconate semialdehyde (R00816, EC 1.13.11.2). Catalysed by catechol 2,3-dioxygenase: LVJ88_00600.
(2) 2-Hydroxymuconate semialdehyde => 2-Hydroxymuconate. 2-Hydroxymuconate semialdehyde + NAD+ + H2O <=> 2-Hydroxymuconate + NADH + H+ (R02762, EC 1.2.1.85). Catalysed by aminomuconate-semialdehyde/2-hydroxymuconate-6-semialdehyde dehydrogenase: LVJ88_00605.
(3) 2-Hydroxymuconate <=> gamma-Oxalocrotonate (R03966, EC 5.3.2.6). Catalysed by 4-oxalocrotonate tautomerase: LVJ88_00590.
(4) gamma-Oxalocrotonate => 2-Hydroxy-2,4-pentadienoate. gamma-Oxalocrotonate <=> 2-Hydroxy-2,4-pentadienoate + CO2 (R02602, EC 4.1.1.77). Catalysed by 2-oxo-3-hexenedioate decarboxylase: dmpH (LVJ88_00585).
(5) 2-Hydroxy-2,4-pentadienoate => 4-Hydroxy-2-oxopentanoate. 2-Hydroxy-2,4-pentadienoate + H2O <=> 4-Hydroxy-2-oxopentanoate (R02601, EC 4.2.1.80). Catalysed by 2-oxopent-4-enoate/cis-2-oxohex-4-enoate hydratase: dmpE (LVJ88_00610).
(6) 4-Hydroxy-2-oxopentanoate => Pyruvate + Acetaldehyde. Acetaldehyde + Pyruvate <=> 4-Hydroxy-2-oxopentanoate (R00750, EC 4.1.3.39). Catalysed by 4-hydroxy-2-oxovalerate/4-hydroxy-2-oxohexanoate aldolase: dmpG (LVJ88_00580).
(7) Acetaldehyde <=> Acetyl-CoA. Acetaldehyde + CoA + NAD+ <=> Acetyl-CoA + NADH + H+ (R00228, EC 1.2.1.10). Catalysed by acetaldehyde/propanal dehydrogenase: LVJ88_00575.
(8) New starting compound: 4-Methylcatechol => 2-Hydroxy-5-methyl-cis,cis-muconic semialdehyde. 4-Methylcatechol + Oxygen <=> 2-Hydroxy-5-methyl-cis,cis-muconic semialdehyde (R05295, EC 1.13.11.2). Catalysed by catechol 2,3-dioxygenase: LVJ88_00600.
(9) 2-Hydroxy-5-methyl-cis,cis-muconic semialdehyde => 2-Hydroxy-5-methyl-cis,cis-muconate. 2-Hydroxy-5-methyl-cis,cis-muconic semialdehyde + NAD+ + H2O <=> 2-Hydroxy-5-methyl-cis,cis-muconate + NADH + H+ (R05353, EC 1.2.1.85). Catalysed by aminomuconate-semialdehyde/2-hydroxymuconate-6-semialdehyde dehydrogenase: LVJ88_00605.
(10) 2-Hydroxy-5-methyl-cis,cis-muconate <=> 2-Oxo-5-methyl-cis-muconate (R05389, EC 5.3.2.6). Catalysed by 4-oxalocrotonate tautomerase: LVJ88_00590.
(11) 2-Oxo-5-methyl-cis-muconate => 2-Hydroxy-cis-hex-2,4-dienoate. 2-Oxo-5-methyl-cis-muconate <=> 2-Hydroxy-cis-hex-2,4-dienoate + CO2 (R05374, EC 4.1.1.77). Catalysed by 2-oxo-3-hexenedioate decarboxylase: dmpH.
(12) 2-Hydroxy-cis-hex-2,4-dienoate => 4-Hydroxy-2-oxohexanoic acid. 2-Hydroxy-cis-hex-2,4-dienoate + H2O <=> 4-Hydroxy-2-oxohexanoic acid (R05864, EC 4.2.1.132). Catalysed by 2-oxopent-4-enoate/cis-2-oxohex-4-enoate hydratase: dmpE.
(13) 4-Hydroxy-2-oxohexanoic acid => Pyruvate + Propanal. Propanal + Pyruvate <=> 4-Hydroxy-2-oxohexanoic acid (R05298, EC 4.1.3.43). Catalysed by 4-hydroxy-2-oxovalerate/4-hydroxy-2-oxohexanoate aldolase: dmpG.
(14) Propanal <=> Propanoyl-CoA. Propanal + NAD+ + CoA <=> Propanoyl-CoA + NADH + H+ (R09097, EC 1.2.1.87). Catalysed by acetaldehyde/propanal dehydrogenase: LVJ88_00575.

Further reactions
2,3-Dihydroxytoluene => 2-Hydroxy-6-keto-2,4-heptadienoate. 2,3-Dihydroxytoluene + Oxygen <=> 2-Hydroxy-6-keto-2,4-heptadienoate (R04089, EC 1.13.11.2). Catalysed by catechol 2,3-dioxygenase: LVJ88_00600.

Modules complete in this genome
Catechol meta-cleavage, catechol => acetyl-CoA / 4-methylcatechol => propanoyl-CoA (M00569)
